EMBL GEMs Viridibacillus arvi DSM 16317: Valine, leucine and isoleucine degradation
Organism: Viridibacillus arvi DSM 16317
7 reactions and 9 genes.
The model file names no subsystems; reactions are grouped by the subsystem or pathway that their identifiers have in BiGG, VMH, KEGG or MetaCyc, so a group may be only a fragment of its pathway.

reaction | equation | compartment | EC | gene rule | PMID
3-hydroxyacyl-CoA dehydratase (3-hydroxyisobutyryl-CoA) (mitochondria) | H2O + 2-Methylprop-2-enoyl-CoA -> (S)-3-Hydroxyisobutyryl-CoA | cytosol | 4.2.1.17 | - | -
2 Methylprop 2 enoyl CoA  2 Methylbut 2 enoyl CoA | H2O + Trans-2-Methylbut-2-enoyl-CoA <-> (S)-3-Hydroxy-2-methylbutyryl-CoA | cytosol | 4.2.1.17 | AMD00_RS08415 or AMD00_RS19650 | -
3 hydroxyacyl CoA dehydrogenase  2 Methylacetoacetyl CoA | Nicotinamide adenine dinucleotide + (S)-3-Hydroxy-2-methylbutyryl-CoA <-> H+ + Nicotinamide adenine dinucleotide - reduced + 2-Methyl-3-acetoacetyl-CoA | cytosol | 1.1.1.35 | AMD00_RS19290 | -
2-Methylacetyl-CoA thiolase | Coenzyme A + 2-Methyl-3-acetoacetyl-CoA -> Acetyl-CoA + Propanoyl-CoA | cytosol | 2.3.1.9 | AMD00_RS12515 or AMD00_RS19285 | -
2-oxoisovalerate dehydrogenase (acylating; 4-methyl-2-oxopentaoate) | 4-Methyl-2-oxopentanoate + Coenzyme A + Nicotinamide adenine dinucleotide -> CO2 + Nicotinamide adenine dinucleotide - reduced + Isovaleryl-CoA | cytosol | 1.2.1.25 | AMD00_RS06430 and AMD00_RS06435 and lpdA and WP_083446144.1 | -
2-oxoisovalerate dehydrogenase (acylating; 3-methyl-2-oxobutanoate) | 3-Methyl-2-oxobutanoate + Coenzyme A + Nicotinamide adenine dinucleotide -> CO2 + Nicotinamide adenine dinucleotide - reduced + Isobutyryl-CoA | cytosol | 1.2.1.25 | AMD00_RS06430 and AMD00_RS06435 and lpdA and WP_083446144.1 | -
2-oxoisovalerate dehydrogenase (acylating; 3-methyl-2-oxopentanoate) | (S)-3-Methyl-2-oxopentanoate + Coenzyme A + Nicotinamide adenine dinucleotide -> CO2 + Nicotinamide adenine dinucleotide - reduced + 2-Methylbutanoyl-CoA | cytosol | 1.2.1.25 | AMD00_RS06430 and AMD00_RS06435 and lpdA and WP_083446144.1 | -

Genes: AMD00_RS08415, AMD00_RS19650, AMD00_RS19290, AMD00_RS12515, AMD00_RS19285, AMD00_RS06430, AMD00_RS06435, lpdA, WP_083446144.1